Protein translocation > endoplasmic reticulum > GET post-translational insertion system > GET4-GET5 scaffold subcomplex
Gossypium hirsutum, MapMan bin assignment (PLAZA 5.0)

Identifier: 23.3.2.3
Parent bin: Protein translocation > endoplasmic reticulum > GET post-translational insertion system
Child terms with annotated genes: Protein translocation > endoplasmic reticulum > GET post-translational insertion system > GET4-GET5 scaffold subcomplex > GET3-recruitment component GET4 (5); Protein translocation > endoplasmic reticulum > GET post-translational insertion system > GET4-GET5 scaffold subcomplex > component SGT2 (6)

Protein translocation > endoplasmic reticulum > GET post-translational insertion system > GET4-GET5 scaffold subcomplex > GET3-recruitment component GET4 (5):
Gohir.A13G021600, Gohir.D13G022200, Gohir.A05G344400, Gohir.D04G082900, Gohir.D05G316201

Protein translocation > endoplasmic reticulum > GET post-translational insertion system > GET4-GET5 scaffold subcomplex > component SGT2 (6):
- Gohir.A05G234800
- Gohir.A06G044066
- Gohir.A06G044132
- Gohir.D05G237100
- Gohir.D06G045000
- Gohir.D06G045101
